Organism: Homo sapiens
Modification: phosphorylation
Evidence: text mining, prediction, high-throughput screens or automatic expansion of pathway diagrams; not curated as such by hand; the effect may be indirect

Proteins and sites reported downstream:
BCL2: Ser70 [REACH, Sparser; PMID 35013120]

Upstream protein: CEMIP
Protein name: Cell migration-inducing and hyaluronan-binding protein